# Cushing syndrome - Camelus ferus (Wild Bactrian camel)
KEGG pathway cfr04934
Organism: Camelus ferus (Wild Bactrian camel) (Eukaryotes > Animals > Mammals > Artiodactyla)
Genes are placed on KEGG's reference pathway by orthology. The organism may not use every step.
Class: Human Diseases > Endocrine and metabolic disease

[Interactions and regulation (reference wiring, genes placed by orthology)]
* CRH activates CRHR1/CRHR2.
* CRHR1/CRHR2 activates 102509921 [GNAS]/102513869 [GNAS].
* 102509921 [GNAS]/102513869 [GNAS] activates ADCY1 group (ADCY1, ADCY2, ADCY3, ADCY4, ADCY5, ADCY6, ADCY7, ADCY8, ADCY9).
* ADCY1 group activates 3',5'-Cyclic AMP.
* 3',5'-Cyclic AMP activates PRKACB/PRKACA.
* PRKACB/PRKACA activates CACNA1C group (CACNA1C, CACNA1D, CACNA1F, CACNA1S).
* PRKACB/PRKACA activates RAP1A/RAP1B and CREB1 group (CREB1, ATF2, ATF4, CREB3L2, CREB3, CREB3L3, CREB3L4, CREB3L1, CREB5, ATF6B) by phosphorylation.
* RAP1A/RAP1B activates BRAF.
* BRAF activates MAP2K1/MAP2K2 by phosphorylation.
* MAP2K1/MAP2K2 activates MAPK1/MAPK3 by phosphorylation.
* MAPK1/MAPK3 activates NR4A1 by phosphorylation.
* NR4A1 induces expression of POMC.
* CREB1 group induces expression of POMC.
* The complex of MEN1 + ASH2L group (ASH2L, RBBP5, WDR5, WDR5B, KMT2A, KMT2D) induces expression of CDKN2C, CDKN2B, 102517211 [CDKN2A] and CDKN1B.
* 102517211 [CDKN2A] inhibits the complex of CCND1 + CDK4/CDK6.
* The complex of CCND1 + CDK4/CDK6 phosphorylates RB1.
* RB1 has lost its interaction with E2F1/E2F2/E2F3.
* CDKN2B inhibits the complex of CCND1 + CDK4/CDK6.
* CDKN2C inhibits the complex of CCND1 + CDK4/CDK6.
* CDKN1B inhibits the complex of CDK2 + CCNE2/CCNE1.
* The complex of CDK2 + CCNE2/CCNE1 phosphorylates RB1.
* RASD1 has lost its interaction with GNAI3/GNAI1/GNAI2.
* GNAI3/GNAI1/GNAI2 inhibits ADCY1 group.
* Calcium cation activates CAMK2B group (CAMK2B, CAMK2A, CAMK2D, CAMK2G).
* CAMK2B group activates RAP1A/RAP1B.
* 2,3,7,8-Tetrachlorodibenzodioxin binds the complex of AHR + AIP/AIPL1.
* The complex of AHR + ARNT induces expression of CDKN1B.
* CDKN1A inhibits the complex of CDK2 + CCNE2/CCNE1.
* USP8 activates EGFR.
* EGFR indirectly activates MAPK1/MAPK3.
* POMC activates the complex of MRAP + MC2R.
* MC2R activates 102509921 [GNAS]/102513869 [GNAS].
* PRKACB/PRKACA inhibits KCNK2.
* PRKACB/PRKACA activates NR5A1, NR4A1, SP1, PBX1 and CREB1 group.
* NR5A1 induces expression of 102517728 [CYP11B1], 102519078 [CYP17A], STAR and NCEH1.
* CREB1 group induces expression of STAR, 102517728 [CYP11B1], 102519078 [CYP17A] and NCEH1.
* PBX1 induces expression of 102517728 [CYP11B1], 102519078 [CYP17A], STAR and NCEH1.
* SP1 induces expression of 102517728 [CYP11B1], 102519078 [CYP17A], STAR and NCEH1.
* NR4A1 induces expression of 102517728 [CYP11B1], 102519078 [CYP17A], STAR and NCEH1.
* GNAQ/GNA11 activates PLCB3 group (PLCB3, PLCB2, PLCB4, PLCB1).
* PLCB3 group activates D-myo-Inositol 1,4,5-trisphosphate.
* D-myo-Inositol 1,4,5-trisphosphate activates ITPR1/ITPR2/ITPR3.
* Calcium cation inhibits KCNK2.
* WNT2 group (WNT2, WNT2B, WNT3A, WNT3, WNT4, WNT5A, WNT5B, WNT6, WNT7A, WNT7B, WNT8B, WNT8A, WNT9A, WNT9B, WNT10A, WNT10B, WNT11, WNT16, WNT1) activates FZD1 group (FZD1, FZD2, FZD3, FZD4, FZD5, FZD8, FZD6, FZD9, FZD10).
* FZD1 group activates DVL1/DVL3/DVL2.
* DVL1/DVL3/DVL2 inhibits GSK3B.
* GSK3B inhibits the complex of APC2/APC + AXIN1/AXIN2 + CTNNB1 by phosphorylation.
* The complex of APC2/APC + AXIN1/AXIN2 + CTNNB1 activates TCF7 group (TCF7, TCF7L1, TCF7L2, LEF1).

[Genes]
* 102512447: 3 beta-hydroxysteroid dehydrogenase/Delta 5-->4-isomerase [K00070; EC 1.1.1.145, 5.3.3.1]
* WNT2 (102505341): protein Wnt-2 [K00182]
* WNT2B (102517871): protein Wnt-2b isoform X1 [K00182]
* WNT3A (102513236): protein Wnt-3a [K00312]
* WNT3 (102513805): proto-oncogene Wnt-3 isoform X2 [K00312]
* WNT4 (102522577): protein Wnt-4 isoform X1 [K00408]
* WNT5A (102505627): LOW QUALITY PROTEIN: protein Wnt-5a [K00444]
* WNT5B (102515730): protein Wnt-5b [K00444]
* WNT6 (102511574): protein Wnt-6 isoform X1 [K00445]
* 102517728: cytochrome P450 11B1, mitochondrial isoform X3 [K00497; EC 1.14.15.4]
* 102516700: cholesterol side-chain cleavage enzyme, mitochondrial isoform X1 [K00498; EC 1.14.15.6]
* 102519078: steroid 17-alpha-hydroxylase/17,20 lyase isoform X1 [K00512; EC 1.14.14.19, 1.14.14.32]
* 102506530: steroid 21-hydroxylase isoform X1 [K00513; EC 1.14.14.16]
* WNT7A (102506800): protein Wnt-7a isoform X1 [K00572]
* WNT7B (102519277): protein Wnt-7b isoform X1 [K00572]
* WNT8B (102507167): protein Wnt-8b [K00714]
* WNT8A (102514705): protein Wnt-8a [K00714]
* WNT9A (102513485): protein Wnt-9a isoform X1 [K01064]
* WNT9B (102514532): protein Wnt-9b [K01064]
* WNT10A (102511822): protein Wnt-10a [K01357]
* WNT10B (102514687): protein Wnt-10b [K01357]
* WNT11 (102508550): protein Wnt-11 isoform X1 [K01384]
* WNT16 (102505757): protein Wnt-16 [K01558]
* FH (102513098): fumarate hydratase, mitochondrial [K01679; EC 4.2.1.2]
* APC2 (102521446): LOW QUALITY PROTEIN: adenomatous polyposis coli protein 2 [K02085]
* APC (102522612): adenomatous polyposis coli protein isoform X1 [K02085]
* CDK4 (102522300): cyclin-dependent kinase 4 [K02089; EC 2.7.11.22]
* CDK6 (102520456): cyclin-dependent kinase 6 isoform X1 [K02091; EC 2.7.11.22]
* CTNNB1 (102508568): catenin beta-1 [K02105]
* AXIN1 (102508916): axin-1 isoform X1 [K02157]
* CDK2 (102504649): cyclin-dependent kinase 2 isoform X1 [K02206; EC 2.7.11.22]
* FZD2 (102513375): frizzled-2 isoform X2 [K02235]
* FZD3 (102507159): frizzled-3 [K02329]
* DVL1 (102504125): segment polarity protein dishevelled homolog DVL-1 isoform X1 [K02353]
* DVL3 (102508928): segment polarity protein dishevelled homolog DVL-3 isoform X1 [K02353]
* DVL2 (102516993): segment polarity protein dishevelled homolog DVL-2 isoform X1 [K02353]
* FZD4 (102517229): frizzled-4 [K02354]
* FZD5 (102511876): frizzled-5 [K02375]
* FZD8 (116661461): frizzled-8 [K02375]
* FZD6 (102510205): frizzled-6 [K02376]
* FZD1 (102515569): frizzled-1 [K02432]
* TCF7 (102519063): LOW QUALITY PROTEIN: transcription factor 7 [K02620]
* FZD9 (102522470): frizzled-9 [K02842]
* FZD10 (102523163): frizzled-10 [K02842]
* GSK3B (102504696): glycogen synthase kinase-3 beta isoform X1 [K03083; EC 2.7.11.26]
* WNT1 (102521780): proto-oncogene Wnt-1 [K03209]
* MC2R (102510856): adrenocorticotropic hormone receptor [K04200]
* PRKACB (102506255): cAMP-dependent protein kinase catalytic subunit beta isoform X1 [K04345; EC 2.7.11.11]
* PRKACA (102508985): cAMP-dependent protein kinase catalytic subunit alpha [K04345; EC 2.7.11.11]
* RAP1A (102516450): ras-related protein Rap-1A [K04353]
* EGFR (102504272): LOW QUALITY PROTEIN: epidermal growth factor receptor [K04361; EC 2.7.10.1]
* BRAF (102524100): serine/threonine-protein kinase B-raf [K04365; EC 2.7.11.1]
* MAP2K1 (102515937): dual specificity mitogen-activated protein kinase kinase 1 [K04368; EC 2.7.12.2]
* MAP2K2 (102511209): dual specificity mitogen-activated protein kinase kinase 2 isoform X1 [K04369; EC 2.7.12.2]
* MAPK1 (102517586): mitogen-activated protein kinase 1 [K04371; EC 2.7.11.24]
* MAPK3 (102521659): mitogen-activated protein kinase 3 [K04371; EC 2.7.11.24]
* ATF4 (102508076): cyclic AMP-dependent transcription factor ATF-4 [K04374]
* AXIN2 (102508329): axin-2 isoform X2 [K04385]
* ATF2 (102512476): cyclic AMP-dependent transcription factor ATF-2 [K04450]
* NR4A1 (102509959): nuclear receptor subfamily 4 group A member 1 [K04465]
* TCF7L1 (102516787): transcription factor 7-like 1 [K04490]
* TCF7L2 (102510763): transcription factor 7-like 2 isoform X1 [K04491]
* LEF1 (102510619): lymphoid enhancer-binding factor 1 isoform X2 [K04492]
* CCND1 (102518309): G1/S-specific cyclin-D1 [K04503]
* CAMK2B (102506589): calcium/calmodulin-dependent protein kinase type II subunit beta isoform X1 [K04515; EC 2.7.11.17]
* CAMK2A (102512557): calcium/calmodulin-dependent protein kinase type II subunit alpha isoform X1 [K04515; EC 2.7.11.17]
* CAMK2D (102521522): calcium/calmodulin-dependent protein kinase type II subunit delta isoform X1 [K04515; EC 2.7.11.17]
* CAMK2G (102522167): calcium/calmodulin-dependent protein kinase type II subunit gamma isoform X1 [K04515; EC 2.7.11.17]
* CRHR1 (102507830): corticotropin-releasing factor receptor 1 isoform X1 [K04578]
* CRHR2 (102511635): corticotropin-releasing factor receptor 2 isoform X1 [K04579]
* GNAI3 (102504487): guanine nucleotide-binding protein G(i) subunit alpha [K04630]
* GNAI1 (102518290): guanine nucleotide-binding protein G(i) subunit alpha-1 isoform X1 [K04630]
* GNAI2 (102522331): guanine nucleotide-binding protein G(i) subunit alpha-2 [K04630]
* 102509921: neuroendocrine secretory protein 55 [K04632]
* 102513869: guanine nucleotide-binding protein G(s) subunit alpha isoform X1 [K04632]
* GNAQ (102508547): guanine nucleotide-binding protein G(q) subunit alpha isoform X1 [K04634]
* GNA11 (102508599): guanine nucleotide-binding protein subunit alpha-11 [K04635]
* SP1 (102520683): transcription factor Sp1 [K04684]
* CDKN2B (116663067): cyclin-dependent kinase 4 inhibitor B [K04685]
* CACNA1C (102524149): LOW QUALITY PROTEIN: voltage-dependent L-type calcium channel subunit alpha-1C [K04850]
* CACNA1D (102504854): voltage-dependent L-type calcium channel subunit alpha-1D isoform X1 [K04851]
* CACNA1F (102504151): voltage-dependent L-type calcium channel subunit alpha-1F isoform X1 [K04853]
* CACNA1G (102516248): voltage-dependent T-type calcium channel subunit alpha-1G isoform X1 [K04854]
* CACNA1H (102511169): voltage-dependent T-type calcium channel subunit alpha-1H isoform X1 [K04855]
* CACNA1I (102511345): LOW QUALITY PROTEIN: voltage-dependent T-type calcium channel subunit alpha-1I [K04856]
* CACNA1S (102507309): voltage-dependent L-type calcium channel subunit alpha-1S isoform X1 [K04857]
* KCNA4 (102510289): potassium voltage-gated channel Shaker-related subfamily A member 4 [K04877]
* KCNK2 (102509102): potassium channel subfamily K member 2 isoform X1 [K04913]
* KCNK3 (102508875): potassium channel subfamily K member 3 [K04914]
* ITPR1 (102521814): inositol 1,4,5-trisphosphate receptor type 1 isoform X1 [K04958]
* ITPR2 (102517295): inositol 1,4,5-trisphosphate receptor type 2 [K04959]
* ITPR3 (102524078): inositol 1,4,5-trisphosphate receptor type 3 isoform X1 [K04960]
* POMC (102516898): pro-opiomelanocortin [K05228]
* CRH (102512979): corticotropin-releasing hormone [K05256]
* PLCB3 (102505338): 1-phosphatidylinositol 4,5-bisphosphate phosphodiesterase beta-3 isoform X1 [K05858; EC 3.1.4.11]
* PLCB2 (102509058): 1-phosphatidylinositol 4,5-bisphosphate phosphodiesterase beta-2 isoform X3 [K05858; EC 3.1.4.11]
* PLCB4 (102513431): 1-phosphatidylinositol 4,5-bisphosphate phosphodiesterase beta-4 isoform X1 [K05858; EC 3.1.4.11]
* PLCB1 (102513996): 1-phosphatidylinositol 4,5-bisphosphate phosphodiesterase beta-1 isoform X1 [K05858; EC 3.1.4.11]
* CREB1 (102508765): cyclic AMP-responsive element-binding protein 1 isoform X1 [K05870]
* RB1 (102516870): retinoblastoma-associated protein isoform X1 [K06618]
* E2F3 (102513737): transcription factor E2F3 isoform X1 [K06620]
* 102517211: cyclin-dependent kinase inhibitor 2A [K06621]
* CDKN2C (102507152): cyclin-dependent kinase inhibitor 2C [K06622]
* CDKN1B (102518884): cyclin-dependent kinase inhibitor 1B [K06624]
* CDKN1A (102509404): cyclin-dependent kinase inhibitor 1 isoform X2 [K06625]
* CCNE2 (102512815): G1/S-specific cyclin-E2 isoform X1 [K06626]
* CCNE1 (102516466): G1/S-specific cyclin-E1 [K06626]
* RAP1B (102524037): ras-related protein Rap-1b [K07836]
* RASD1 (102524468): RAS, dexamethasone-induced Ras-related protein 1 [K07843]
* ADCY1 (102517882): LOW QUALITY PROTEIN: adenylate cyclase type 1 [K08041; EC 4.6.1.1]
* ADCY2 (102510993): adenylate cyclase type 2 isoform X1 [K08042; EC 4.6.1.1]
* ADCY3 (102512950): adenylate cyclase type 3 isoform X1 [K08043; EC 4.6.1.1]
* ADCY4 (102524031): adenylate cyclase type 4 isoform X1 [K08044; EC 4.6.1.1]
* ADCY5 (102503785): adenylate cyclase type 5 isoform X1 [K08045; EC 4.6.1.1]
* ADCY6 (102519611): adenylate cyclase type 6 isoform X1 [K08046; EC 4.6.1.1]
* ADCY7 (102524614): adenylate cyclase type 7 isoform X1 [K08047; EC 4.6.1.1]
* ADCY8 (102521259): adenylate cyclase type 8 isoform X1 [K08048; EC 4.6.1.1]
* ADCY9 (102505261): LOW QUALITY PROTEIN: adenylate cyclase type 9 [K08049; EC 4.6.1.1]
* NR5A1 (102518293): steroidogenic factor 1 [K08560]
* CREB5 (102514154): cyclic AMP-responsive element-binding protein 5 isoform X2 [K09047]
* CREB3L2 (102510171): cyclic AMP-responsive element-binding protein 3-like protein 2 [K09048]
* CREB3 (102510394): LOW QUALITY PROTEIN: cyclic AMP-responsive element-binding protein 3 [K09048]
* CREB3L3 (102511454): cyclic AMP-responsive element-binding protein 3-like protein 3 isoform X1 [K09048]
* CREB3L4 (102516586): cyclic AMP-responsive element-binding protein 3-like protein 4 isoform X2 [K09048]
* CREB3L1 (102516625): cyclic AMP-responsive element-binding protein 3-like protein 1 [K09048]
* ATF6B (102521467): cyclic AMP-dependent transcription factor ATF-6 beta [K09049]
* AHR (102517156): LOW QUALITY PROTEIN: aryl hydrocarbon receptor [K09093]
* ARNT (102511573): aryl hydrocarbon receptor nuclear translocator isoform X1 [K09097]
* KMT2A (102517824): LOW QUALITY PROTEIN: histone-lysine N-methyltransferase 2A [K09186; EC 2.1.1.354]
* KMT2D (102515223): LOW QUALITY PROTEIN: histone-lysine N-methyltransferase 2D [K09187; EC 2.1.1.354]
* PBX1 (102517981): pre-B-cell leukemia transcription factor 1 [K09355]
* E2F2 (102515523): transcription factor E2F2 [K09389]
* AGT (102506388): angiotensinogen [K09821]
* USP8 (102516443): ubiquitin carboxyl-terminal hydrolase 8 [K11839; EC 3.4.19.12]
* LDLR (102506814): low-density lipoprotein receptor isoform X1 [K12473]
* PDE11A (102524160): dual 3',5'-cyclic-AMP and -GMP phosphodiesterase 11A [K13298; EC 3.1.4.17, 3.1.4.35]
* SCARB1 (102512545): LOW QUALITY PROTEIN: scavenger receptor class B member 1 [K13885]
* NCEH1 (102506408): neutral cholesterol ester hydrolase 1 isoform X1 [K14349; EC 3.1.1.-]
* RBBP5 (102523404): COMPASS component SWD1 [K14961]
* WDR5 (102509213): COMPASS component SWD3 [K14963]
* WDR5B (102520548): COMPASS component SWD3 [K14963]
* ASH2L (102517536): Set1/Ash2 histone methyltransferase complex subunit ASH2 [K14964]
* MEN1 (102516114): menin [K14970]
* ORAI1 (102503461): calcium release-activated calcium channel protein 1 [K16056]
* STAR (102517290): steroidogenic acute regulatory protein, mitochondrial [K16931]
* E2F1 (102517851): transcription factor E2F1 [K17454]
* AIP (102519043): AH receptor-interacting protein [K17767]
* AIPL1 (102524140): AH receptor-interacting protein [K17767]
* PDE8A (102516750): high affinity cAMP-specific and IBMX-insensitive 3',5'-cyclic phosphodiesterase 8A isoform X1 [K18437; EC 3.1.4.53]
* PDE8B (102521580): high affinity cAMP-specific and IBMX-insensitive 3',5'-cyclic phosphodiesterase 8B isoform X1 [K18437; EC 3.1.4.53]
* MRAP (102504346): melanocortin-2 receptor accessory protein [K22398]
* ARMC5 (102507775): armadillo repeat-containing protein 5 [K22499]
